MapMan bin: RNA processing > pre-mRNA splicing > spliceosome-associated non-snRNP MOS4-associated complex (MAC) > associated components > component MOS2
Species: Setaria italica
Database: MapMan bin assignment (PLAZA 5.0)
Identifier: 16.2.5.2.8
Parent bin: RNA processing > pre-mRNA splicing > spliceosome-associated non-snRNP MOS4-associated complex (MAC) > associated components

Genes assigned to this bin (2):
- Seita.9G466800
- Seita.9G467000
